L-threonine degradation via oxydo-reductase pathway in [Bacillus] selenitireducens MLS10

Class: Amino-acid degradation. Proteins placed by automatic annotation (unreviewed entries).

Sub-pathway: glycine from L-threonine
Step 1 of 2: L-threonine 3-dehydrogenase (EC 1.1.1.103). Genes: tdh (Bsel_1818, D6XU39)
  L-threonine + NAD(+) = (2S)-2-amino-3-oxobutanoate + NADH + H(+) [RHEA:13161]
